3-deoxy-D-manno-octulosonate biosynthesis in Commensalibacter papalotli (ex Servin-Garciduenas et al. 2014)

Class: Carbohydrate biosynthesis. Proteins placed by automatic annotation (unreviewed entries).

Sub-pathway: 3-deoxy-D-manno-octulosonate from D-ribulose 5-phosphate
Step 2 of 3: 3-deoxy-8-phosphooctulonate synthase (EC 2.5.1.55). Genes: kdsA (COMX_03535, W7E167)
  D-arabinose 5-phosphate + phosphoenolpyruvate + H2O = 3-deoxy-alpha-D-manno-2-octulosonate-8-phosphate + phosphate [RHEA:14053]
